NAD(+) biosynthesis in Anseongella ginsenosidimutans

Class: Cofactor biosynthesis. Proteins placed by automatic annotation (unreviewed entries).

Sub-pathway: iminoaspartate from L-aspartate (oxidase route)
Step 1 of 1: L-aspartate oxidase (EC 1.4.3.16). Genes: EDD80_102103 (A0A4V2UU34)
  L-aspartate + O2 = iminosuccinate + H2O2 [RHEA:25876]

Sub-pathway: quinolinate from iminoaspartate
Step 1 of 1: quinolinate synthase (EC 2.5.1.72). Genes: nadA (EDD80_102102, A0A4R3KY52)
  iminosuccinate + dihydroxyacetone phosphate = quinolinate + phosphate + 2 H2O + H(+) [RHEA:25888]

Sub-pathway: nicotinate D-ribonucleotide from quinolinate
Step 1 of 1: nicotinate-nucleotide diphosphorylase (carboxylating) (EC 2.4.2.19). Genes: EDD80_10315 (A0A4R3KSQ4)
  nicotinate beta-D-ribonucleotide + CO2 + diphosphate = quinolinate + 5-phospho-alpha-D-ribose 1-diphosphate + 2 H(+) [RHEA:12733]

Sub-pathway: deamido-NAD(+) from nicotinate D-ribonucleotide
Step 1 of 1: nicotinate-nucleotide adenylyltransferase (EC 2.7.7.18). Genes: nadD (EDD80_11162, A0A4R3KMS7)
  nicotinate beta-D-ribonucleotide + ATP + H(+) = deamido-NAD(+) + diphosphate [RHEA:22860]

Sub-pathway: NAD(+) from deamido-NAD(+) (L-Gln route)
Step 1 of 1: NAD(+) synthase (glutamine-hydrolyzing) (EC 6.3.5.1). Genes: nadE (EDD80_101334, A0A4R3KWW5)
  deamido-NAD(+) + L-glutamine + ATP + H2O = L-glutamate + AMP + diphosphate + NAD(+) + H(+) [RHEA:24384]
